A KEGG organism pathway
Organism: Neobacillus mesonae (Prokaryotes > Bacteria > Bacilli > Neobacillus)
Genes are placed on KEGG's reference pathway by orthology. The organism may not use every step.

[Reactions]
- Urea => CO2. Urea + H2O <=> CO2 + 2 Ammonia (R00131, EC 3.5.1.5). Catalysed by urease subunit alpha: ureC (CHR53_17490), ureC (CHR53_24950); urease subunit beta: CHR53_17495, CHR53_24955; urease subunit gamma: CHR53_17500, CHR53_24960.
- Urea => Urea-1-carboxylate. ATP + Urea + HCO3- <=> ADP + Orthophosphate + Urea-1-carboxylate (R00774, EC 6.3.4.6). Catalysed by urea/guanidine carboxylase: CHR53_17205.
- Urea => HCO3-. Urea + 2 H2O <=> HCO3- + 2 Ammonia (R13420, EC 3.5.1.5). Catalysed by urease subunit alpha: ureC; urease subunit beta: CHR53_17495, CHR53_24955; urease subunit gamma: CHR53_17500, CHR53_24960.
- ATP + Guanidine + HCO3- <=> ADP + Orthophosphate + Carboxyguanidine (R13626, EC 6.3.4.26). Catalysed by urea/guanidine carboxylase: CHR53_17205.

The pathway described above: Atrazine degradation - Neobacillus mesonae
KEGG pathway nmk00791
Class: Metabolism > Xenobiotics biodegradation and metabolism
